Protein neddylation in Micromonas pusilla CCMP1545

Class: Protein modification. Proteins placed by automatic annotation (unreviewed entries).

Other members. Genes: MICPUCDRAFT_49490 (C1MLM3), MICPUCDRAFT_3065 (C1N2X7)
